Biotin metabolism - Treponema socranskii subsp. buccale
KEGG pathway tsk00780
Organism: Treponema socranskii subsp. buccale (Prokaryotes > Bacteria > Spirochaetota > Treponema)
Derived from the reference map by orthology, which does not show that the pathway is active here.
Class: Metabolism > Metabolism of cofactors and vitamins

## Pimeloyl-ACP biosynthesis, BioC-BioH pathway, malonyl-ACP => pimeloyl-ACP (module M00572, partly present)
1. Malonyl-[acyl-carrier protein] => Malonyl-[acp] methyl ester. Reaction R09543. No gene is listed for this step.
2. Malonyl-[acp] methyl ester => 3-Ketoglutaryl-[acp] methyl ester. Malonyl-[acp] methyl ester + Malonyl-[acyl-carrier protein] <=> 3-Ketoglutaryl-[acp] methyl ester + CO2 + Acyl-carrier protein (R10115, EC 2.3.1.179, 2.3.1.41). Catalysed by 3-oxoacyl-[acyl-carrier-protein] synthase I: HRI97_11720; 3-oxoacyl-[acyl-carrier-protein] synthase II: fabF (HRI97_01110), fabF (HRI97_08205), HRI97_11705.
3. 3-Ketoglutaryl-[acp] methyl ester => 3-Hydroxyglutaryl-[acp] methyl ester. 3-Ketoglutaryl-[acp] methyl ester + NADPH + H+ <=> 3-Hydroxyglutaryl-[acp] methyl ester + NADP+ (R10116, EC 1.1.1.100). Catalysed by 3-oxoacyl-[acyl-carrier protein] reductase: fabG (HRI97_11710).
4. 3-Hydroxyglutaryl-[acp] methyl ester => Enoylglutaryl-[acp] methyl ester. 3-Hydroxyglutaryl-[acp] methyl ester <=> Enoylglutaryl-[acp] methyl ester + H2O (R10117, EC 4.2.1.59). Catalysed by 3-hydroxyacyl-[acyl-carrier-protein] dehydratase: fabZ (HRI97_01115).
5. Enoylglutaryl-[acp] methyl ester => Glutaryl-[acp] methyl ester. Reaction R10118. No gene is listed for this step.
6. Glutaryl-[acp] methyl ester => 3-Ketopimeloyl-[acp] methyl ester. Glutaryl-[acp] methyl ester + Malonyl-[acyl-carrier protein] <=> 3-Ketopimeloyl-[acp] methyl ester + CO2 + Acyl-carrier protein (R10119, EC 2.3.1.179, 2.3.1.41). Catalysed by 3-oxoacyl-[acyl-carrier-protein] synthase I: HRI97_11720; 3-oxoacyl-[acyl-carrier-protein] synthase II: fabF, HRI97_11705.
7. 3-Ketopimeloyl-[acp] methyl ester => 3-Hydroxypimeloyl-[acp] methyl ester. 3-Ketopimeloyl-[acp] methyl ester + NADPH + H+ <=> 3-Hydroxypimeloyl-[acp] methyl ester + NADP+ (R10120, EC 1.1.1.100). Catalysed by 3-oxoacyl-[acyl-carrier protein] reductase: fabG.
8. 3-Hydroxypimeloyl-[acp] methyl ester => Enoylpimeloyl-[acp] methyl ester. 3-Hydroxypimeloyl-[acp] methyl ester <=> Enoylpimeloyl-[acp] methyl ester + H2O (R10121, EC 4.2.1.59). Catalysed by 3-hydroxyacyl-[acyl-carrier-protein] dehydratase: fabZ.
9. Enoylpimeloyl-[acp] methyl ester => Pimeloyl-[acyl-carrier protein] methyl ester. Reaction R10122. No gene is listed for this step.
10. Pimeloyl-[acyl-carrier protein] methyl ester => Pimeloyl-[acyl-carrier protein]. Reaction R09725. No gene is listed for this step.

## Further reactions
Biotin => Biotinyl-5'-AMP. ATP + Biotin <=> Diphosphate + Biotinyl-5'-AMP (R01074, EC 6.3.4.15). Catalysed by BirA family transcriptional regulator, biotin operon repressor / biotin---[acetyl-CoA-carboxylase] ligase: HRI97_08525.
Biotinyl-5'-AMP => Holo-[carboxylase]. Biotinyl-5'-AMP + Apo-[carboxylase] <=> AMP + Holo-[carboxylase] (R05145, EC 6.3.4.15). Catalysed by BirA family transcriptional regulator, biotin operon repressor / biotin---[acetyl-CoA-carboxylase] ligase: HRI97_08525.
